Organism: Shewanella halifaxensis HAW-EB4. Proteins placed by automatic annotation (unreviewed entries).

Sub-pathway: iminoaspartate from L-aspartate (oxidase route)
Step 1 of 1: L-aspartate oxidase (EC 1.4.3.16). Genes: Shal_1076 (B0TIV0)
  L-aspartate + O2 = iminosuccinate + H2O2 [RHEA:25876]

Sub-pathway: quinolinate from iminoaspartate
Step 1 of 1: quinolinate synthase (EC 2.5.1.72). Genes: nadA (Shal_2231, B0TUR2)
  iminosuccinate + dihydroxyacetone phosphate = quinolinate + phosphate + 2 H2O + H(+) [RHEA:25888]

Sub-pathway: nicotinate D-ribonucleotide from quinolinate
Step 1 of 1: nicotinate-nucleotide diphosphorylase (carboxylating) (EC 2.4.2.19). Genes: Shal_0472 (B0TQQ4)
  nicotinate beta-D-ribonucleotide + CO2 + diphosphate = quinolinate + 5-phospho-alpha-D-ribose 1-diphosphate + 2 H(+) [RHEA:12733]

Pathway: NAD(+) biosynthesis (cofactor biosynthesis) in Shewanella halifaxensis HAW-EB4.
